Complex: Predicted complex APBB1-APBB2-SYDE2
Organism: Homo sapiens
Complex Portal accession: CPX-14788

Components:
- APBB1 (Amyloid beta precursor protein binding family B member 1, UniProt O00213)
- SYDE2 (Rho GTPase-activating protein SYDE2, UniProt Q5VT97)
- APBB2 (Amyloid beta precursor protein binding family B member 2, UniProt Q92870)

hu.MAP: huMAP3_00566.1
Evidence: machine learning method evidence used in automatic assertion (ECO:0008004)